WNT ligand biogenesis and trafficking

Organism: Mus musculus
Source: Reactome R-MMU-3238698

Inferred computationally, by protein orthology, from the curated human pathway; names of forms and residue numbers follow that pathway's proteins.

Parent pathway: Signaling by WNT

PMID: 22653731, 22983114, 19837038, 22952392, 21768372, 17108000, 21554866, 16678096, 23256519, 23260141, 22796206, 21725318, 16678095, 17141155

Steps in order:

1. WNT ligands traffic to the Golgi
Equation: palmitoleyl-N-glycosylated WNTs [endoplasmic reticulum lumen] → palmitoleyl-N-glycosylated WNTs [Golgi lumen]
Activated by: TMED5 [endoplasmic reticulum membrane]
Where:
  palmitoleyl-N-glycosylated WNTs = any of N4GlycoAsn-PalmS WNT1, N4GlycoAsn-PalmS WNT3, N4GlycoAsn-PalmS WNT3A, N4GlycoAsn-PalmS WNT4, N4GlycoAsn-PalmS WNT5A(36-380), N4GlycoAsn-PalmS WNT5B, N4GlycoAsn-PalmS WNT6, N4GlycoAsn-PalmS WNT7A, N4GlycoAsn-PalmS WNT7B, N4GlycoAsn-PalmS WNT2, N4GlycoAsn-PalmS WNT2B(1-391), N4GlycoAsn-PalmS WNT8A, N4GlycoAsn-PalmS WNT8B, N4GlycoAsn-PalmS WNT9A, N4GlycoAsn-PalmS WNT9B, N4GlycoAsn-PalmS WNT10A, N4GlycoAsn-PalmS WNT10B, N4GlycoAsn-PalmS WNT11, N4GlycoAsn-PalmS WNT16
  N4GlycoAsn-PalmS WNT1: with N4-glycosyl-L-asparagine, O-palmitoleyl-L-serine at 224
  N4GlycoAsn-PalmS WNT3: with N4-glycosyl-L-asparagine, O-palmitoleyl-L-serine at 212
  N4GlycoAsn-PalmS WNT3A: with N4-glycosyl-L-asparagine, O-palmitoleyl-L-serine at 209
  N4GlycoAsn-PalmS WNT4: with N4-glycosyl-L-asparagine, O-palmitoleyl-L-serine at 212
  N4GlycoAsn-PalmS WNT5A(36-380): with N4-glycosyl-L-asparagine, O-palmitoleyl-L-serine at 244
  N4GlycoAsn-PalmS WNT5B: with N4-glycosyl-L-asparagine, O-palmitoleyl-L-serine at 223
  N4GlycoAsn-PalmS WNT6: with N4-glycosyl-L-asparagine, O-palmitoleyl-L-serine at 228
  N4GlycoAsn-PalmS WNT7A: with N4-glycosyl-L-asparagine, O-palmitoleyl-L-serine at 206
  N4GlycoAsn-PalmS WNT7B: with N4-glycosyl-L-asparagine, O-palmitoleyl-L-serine at 206
  N4GlycoAsn-PalmS WNT2: with N4-glycosyl-L-asparagine, O-palmitoleyl-L-serine at 212
  N4GlycoAsn-PalmS WNT2B(1-391): with N4-glycosyl-L-asparagine, O-palmitoleyl-L-serine at 243
  N4GlycoAsn-PalmS WNT8A: with N4-glycosyl-L-asparagine, O-palmitoleyl-L-serine at 186
  N4GlycoAsn-PalmS WNT8B: with N4-glycosyl-L-asparagine, O-palmitoleyl-L-serine at 186
  N4GlycoAsn-PalmS WNT9A: with N4-glycosyl-L-asparagine, O-palmitoleyl-L-serine at 221
  N4GlycoAsn-PalmS WNT9B: with N4-glycosyl-L-asparagine, O-palmitoleyl-L-serine at 216
  N4GlycoAsn-PalmS WNT10A: with N4-glycosyl-L-asparagine, O-palmitoleyl-L-serine at 268
  N4GlycoAsn-PalmS WNT10B: with N4-glycosyl-L-asparagine, O-palmitoleyl-L-serine at 253
  N4GlycoAsn-PalmS WNT11: with N4-glycosyl-L-asparagine, O-palmitoleyl-L-serine at 215
  N4GlycoAsn-PalmS WNT16: with N4-glycosyl-L-asparagine, O-palmitoleyl-L-serine at 227
PMID: 21886182, 22094269, 22094272, 20533886, 19566487, 11031247
Next: step 2

2. WLS binds WNT ligands in the Golgi
Equation: WLS [Golgi membrane] + palmitoleyl-N-glycosylated WNTs [Golgi lumen] → WLS:WNT [Golgi membrane]
Where:
  WLS:WNT = complex of WLS, palmitoleyl-N-glycosylated WNTs
PMID: 20826466, 17108000, 16678096, 22108505, 16678095
Next: step 3

3. WNT ligands traffic to the plasma membrane
Equation: WLS:WNT [Golgi membrane] → WLS:WNT [plasma membrane]
PMID: 17108000, 16678096, 16678095
Next: step 4, step 9

4. secretion of WNT ligands
Equation: WLS:WNT [plasma membrane] → WNTs [extracellular region] + WLS [plasma membrane]
Where:
  WNTs = any of N4GlycoAsn-PalmS WNT10A, N4GlycoAsn-PalmS WNT10B, N4GlycoAsn-PalmS WNT11, N4GlycoAsn-PalmS WNT16, N4GlycoAsn-PalmS WNT2, N4GlycoAsn-PalmS WNT3, N4GlycoAsn-PalmS WNT3A, N4GlycoAsn-PalmS WNT4, N4GlycoAsn-PalmS WNT5B, N4GlycoAsn-PalmS WNT6, N4GlycoAsn-PalmS WNT7A, N4GlycoAsn-PalmS WNT7B, N4GlycoAsn-PalmS WNT8A, N4GlycoAsn-PalmS WNT8B, N4GlycoAsn-PalmS WNT9A, N4GlycoAsn-PalmS WNT9B, N4GlycoAsn-PalmS WNT2B(1-391), N4GlycoAsn-PalmS WNT1, N4GlycoAsn-PalmS WNT5A(36-380)
PMID: 20826466, 20477987, 16364628
Next: step 5
Leads on, in another pathway, to: WNT5A binds FZD4 (in WNT5A-dependent internalization of FZD4); WNT5A binding to FZD promotes PRICKLE1 degradation (in Asymmetric localization of PCP proteins); WNT5A binds FZD and ROR receptors (in WNT5A-dependent internalization of FZD2, FZD5 and ROR2); Canonical WNT signaling through the atypical receptor RYK (in TCF dependent signaling in response to WNT)

5. WLS is endocytosed to the early endosome
Equation: WLS [plasma membrane] → WLS [early endosome membrane]
PMID: 18160348, 18160347, 22027831, 18193032
Next: step 6

6. Retromer associates with WLS
Equation: SNX3 [cytosol] + VPS35:VPS29:VPS26 [cytosol] + WLS [early endosome membrane] → WLS:retromer [early endosome membrane]
Where:
  VPS35:VPS29:VPS26 = complex of VPS26A, VPS29, VPS35
  WLS:retromer = complex of SNX3, VPS35:VPS29:VPS26, WLS
PMID: 21725319, 18193037, 22041890, 23148298, 18160348, 11231171, 21725318, 18193032, 11433298, 16645052
Next: step 7

7. Retromer recycles WLS to the Golgi
Equation: WLS:retromer [early endosome membrane] → WLS:retromer [Golgi membrane]
PMID: 22952392, 21725318
Next: step 8

8. WLS dissociates from retromer
Equation: WLS:retromer [Golgi membrane] → WLS [Golgi membrane] + SNX3 [cytosol] + VPS35:VPS29:VPS26 [cytosol]
PMID: 22952392, 21725318

9. WLS:WNT complex is internalized for maturation into exosomes
Equation: WLS:WNT [plasma membrane] → WLS:WNT [multivesicular body, internal vesicle]
PMID: 22983114, 19442504, 19837038, 23260141
Next: step 10

10. WNTs are secreted in exosomes
Equation: WLS:WNT [multivesicular body, internal vesicle] → WLS:WNT [extracellular exosome]
PMID: 22983114, 19837038

Genes (25): Snx3, Tmed5, Vps26a, Vps29, Vps35, Wls, Wnt1, Wnt10a, Wnt10b, Wnt11, Wnt16, Wnt2, Wnt2b, Wnt3, Wnt3a, Wnt4, Wnt5a, Wnt5b, Wnt6, Wnt7a, Wnt7b, Wnt8a, Wnt8b, Wnt9a, Wnt9b